Organism: Setaria italica
Source: MapMan bin assignment (PLAZA 5.0)

Genes assigned to this bin (2):
- Seita.6G089800
- Seita.3G071000

MapMan bin: Protein homeostasis > ubiquitin-proteasome system > ubiquitin-fold protein conjugation > ubiquitin conjugation (ubiquitylation) > ubiquitin-ligase E3 activities > U-Box E3 ligase activities > bifunctional co-chaperone and E3 ubiquitin ligase (CHIP)
Identifier: 19.2.2.1.4.2.3
Parent bin: Protein homeostasis > ubiquitin-proteasome system > ubiquitin-fold protein conjugation > ubiquitin conjugation (ubiquitylation) > ubiquitin-ligase E3 activities > U-Box E3 ligase activities
